Organism: Alloacidobacterium dinghuense. Proteins placed by automatic annotation (unreviewed entries).

Sub-pathway: ADP-L-glycero-beta-D-manno-heptose from D-glycero-beta-D-manno-heptose 7-phosphate
Step 1 of 4: D-glycero-beta-D-manno-heptose-7-phosphate kinase (EC 2.7.1.167); D-glycero-beta-D-manno-heptose 1-phosphate adenylyltransferase (EC 2.7.7.70). Genes: hldE (H7849_21250, A0A7G8BGA0)
  D-glycero-beta-D-manno-heptose 7-phosphate + ATP = D-glycero-beta-D-manno-heptose 1,7-bisphosphate + ADP + H(+) [RHEA:27473]
  D-glycero-beta-D-manno-heptose 1-phosphate + ATP + H(+) = ADP-D-glycero-beta-D-manno-heptose + diphosphate [RHEA:27465]

Pathway: ADP-L-glycero-beta-D-manno-heptose biosynthesis (nucleotide-sugar biosynthesis) in Alloacidobacterium dinghuense.
